# Carbapenem biosynthesis - Bifidobacterium lemurum
KEGG pathway blem00332
Organism: Bifidobacterium lemurum (Prokaryotes > Bacteria > Actinomycetota > Bifidobacterium)
Projected from a reference pathway through KEGG orthologs, so not all of it need apply to this organism.
Class: Metabolism > Biosynthesis of other secondary metabolites

[Reactions]
* L-Glutamate => L-Glutamyl 5-phosphate. ATP + L-Glutamate <=> ADP + L-Glutamyl 5-phosphate (R00239, EC 2.7.2.11). Catalysed by glutamate 5-kinase: BL8807_02675.
* L-Glutamyl 5-phosphate => L-Glutamate 5-semialdehyde. L-Glutamate 5-semialdehyde + Orthophosphate + NADP+ <=> L-Glutamyl 5-phosphate + NADPH + H+ (R03313, EC 1.2.1.41). Catalysed by glutamate-5-semialdehyde dehydrogenase: BL8807_08110.
